1-deoxy-D-xylulose 5-phosphate biosynthesis in Mitsuokella multacida DSM 20544

Class: Metabolic intermediate biosynthesis. Proteins placed by automatic annotation (unreviewed entries).

Sub-pathway: 1-deoxy-D-xylulose 5-phosphate from D-glyceraldehyde 3-phosphate and pyruvate
Step 1 of 1: 1-deoxy-D-xylulose-5-phosphate synthase (EC 2.2.1.7). Genes: dxs (MITSMUL_03535, C9KK37)
  D-glyceraldehyde 3-phosphate + pyruvate + H(+) = 1-deoxy-D-xylulose 5-phosphate + CO2 [RHEA:12605]
